Pathway: DNA replication - Echinops telfairi (small Madagascar hedgehog)
KEGG pathway etf03030
Organism: Echinops telfairi (small Madagascar hedgehog) (Eukaryotes > Animals > Mammals > other Eutheria)
The steps and any description are KEGG's general ones. This genome's genes are matched to them by orthology.
Class: Genetic Information Processing > Replication and repair

[Genes]
- MCM5 (101661156): DNA replication licensing factor MCM5 [K02209; EC 5.6.2.3]
- MCM7 (101642770): DNA replication licensing factor MCM7 isoform X1 [K02210; EC 5.6.2.3]
- MCM4 (101661676): DNA replication licensing factor MCM4 [K02212; EC 5.6.2.3]
- POLA1 (101644274): DNA polymerase alpha catalytic subunit isoform X1 [K02320; EC 2.7.7.7]
- POLA2 (101659778): DNA polymerase alpha subunit B [K02321]
- POLE (101650459): DNA polymerase epsilon catalytic subunit A [K02324; EC 2.7.7.7]
- POLE2 (101643454): DNA polymerase epsilon subunit 2 [K02325; EC 2.7.7.7]
- POLE3 (105979530): DNA polymerase epsilon subunit 3 [K02326; EC 2.7.7.7]
- POLD1 (101662364): DNA polymerase delta catalytic subunit [K02327; EC 2.7.7.7]
- POLD2 (101643310): DNA polymerase delta subunit 2 [K02328]
- MCM2 (101640044): DNA replication licensing factor MCM2 [K02540; EC 5.6.2.3]
- MCM3 (101643646): DNA replication licensing factor MCM3 [K02541; EC 5.6.2.3]
- 101655059: DNA replication licensing factor MCM6 [K02542; EC 5.6.2.3]
- MCM6 (101659609): DNA replication licensing factor MCM6 [K02542; EC 5.6.2.3]
- PRIM1 (101658546): DNA primase small subunit [K02684; EC 2.7.7.102]
- PRIM2 (101662063): DNA primase large subunit [K02685]
- SSBP1 (101655701): single-strand DNA-binding protein [K03111]
- RNASEH1 (101662156): ribonuclease H1 [K03469; EC 3.1.26.4]
- 123522168: ribonuclease H1-like [K03469; EC 3.1.26.4]
- POLD3 (101638926): DNA polymerase delta subunit 3 isoform X1 [K03504]
- POLD4 (101651921): DNA polymerase delta subunit 4 [K03505]
- POLE4 (101651057): DNA polymerase epsilon subunit 4 isoform X1 [K03506; EC 2.7.7.7]
- FEN1 (101661051): flap endonuclease 1 [K04799; EC 3.1.-.-]
- 101642141: proliferating cell nuclear antigen-like [K04802]
- 101646339: LOW QUALITY PROTEIN: proliferating cell nuclear antigen-like [K04802]
- PCNA (101651523): proliferating cell nuclear antigen [K04802]
- 105979800: proliferating cell nuclear antigen-like [K04802]
- RPA1 (101642988): replication protein A 70 kDa DNA-binding subunit [K07466]
- RPA2 (101653035): replication factor A2 [K10739]
- 101649960: replication factor A3 [K10740]
- RPA3 (101653546): replication factor A3 [K10740]
- DNA2 (101656982): DNA replication ATP-dependent helicase/nuclease DNA2 [K10742; EC 5.6.2.3, 3.1.-.-]
- 101639745: ribonuclease H2 subunit A-like [K10743; EC 3.1.26.4]
- RNASEH2A (101652787): ribonuclease H2 subunit A [K10743; EC 3.1.26.4]
- RNASEH2B (101651267): ribonuclease H2 subunit B [K10744]
- RNASEH2C (101640107): ribonuclease H2 subunit C [K10745]
- LIG1 (101642274): DNA ligase 1 [K10747; EC 6.5.1.1, 6.5.1.6, 6.5.1.7]
- RFC1 (101663509): replication factor C subunit 1 [K10754]
- RFC4 (101649653): replication factor C subunit 4 [K10755]
- RFC2 (101653870): replication factor C subunit 2 isoform X1 [K10755]
- RFC3 (101641689): replication factor C subunit 3 [K10756]
- RFC5 (101655260): replication factor C subunit 5 [K10756]
